One subsystem of EMBL GEMs Bacillus alkalitelluris 10368, a genome-scale metabolic model of Bacillus alkalitelluris 10368: 83 reactions and 56 genes.
The model file names no subsystems; reactions are grouped by the subsystem or pathway that their identifiers have in BiGG, VMH, KEGG or MetaCyc, so a group may be only a fragment of its pathway.

1. Adenylate kinase, EC 2.7.4.3
   AMP + ATP <=> 2 ADP  (cytosol)
   Genes: WP_088073137.1

2. Adentylate kinase (GTP), EC 2.7.4.4
   AMP + GTP <=> ADP + GDP  (cytosol)
   Genes: WP_088074060.1

3. Adenylate cyclase, EC 4.6.1.1
   ATP => CAMP + Diphosphate  (cytosol)
   Genes: WP_088076564.1

4. 3',5'-cyclic-nucleotide phosphodiesterase, EC 3.1.4.53
   CAMP + H2O => AMP + H+  (cytosol)
   Genes: WP_088075906.1

5. ATP amine hydrolysis (spontaneous), EC 3.5.4.18
   ATP + H+ + H2O => ITP + Ammonium  (cytosol)
   Genes: none (spontaneous)

6. Nucleoside-triphosphatase (ITP), EC 3.6.1.5
   H2O + ITP => H+ + IDP + Phosphate  (cytosol)
   Genes: WP_088075755.1 or WP_088077989.1

7. Nucleoside triphosphate pyrophosphorylase (itp), EC 3.6.1.8
   H2O + ITP => H+ + IMP + Diphosphate  (cytosol)
   Genes: WP_088077508.1 or WP_088077965.1

8. Cytidylate kinase (CMP), EC 2.7.4.25
   ATP + CMP <=> ADP + CDP  (cytosol)
   Genes: WP_088075067.1

9. Nucleoside-diphosphate kinase (ATP:CDP), EC 2.7.4.6
   ATP + CDP <=> ADP + CTP  (cytosol)
   Genes: WP_088075087.1

10. Nucleoside-triphosphatase (CTP), EC 3.6.1.5
   CTP + H2O => CDP + H+ + Phosphate  (cytosol)
   Genes: WP_088075755.1

11. Ribonucleoside-diphosphate reductase (CDP), EC 1.17.4.1
   CDP + Reduced thioredoxin => DCDP + H2O + Oxidized thioredoxin  (cytosol)
   Genes: WP_088074873.1 or (WP_088076797.1 and WP_088076798.1)

12. Cytidylate kinase (dCMP), EC 2.7.4.25
   ATP + DCMP <=> ADP + DCDP  (cytosol)
   Genes: WP_088075067.1

13. Nucleoside-diphosphate kinase (ATP:dCDP), EC 2.7.4.6
   ATP + DCDP <=> ADP + DCTP  (cytosol)
   Genes: WP_088075087.1

14. Nucleoside triphosphate pyrophosphorylase (dctp), EC 3.6.1.65
   DCTP + H2O => DCMP + H+ + Diphosphate  (cytosol)
   Genes: WP_088076986.1 or WP_088077508.1

15. 5'-nucleotidase (dCMP), EC 3.1.3.89
   DCMP + H2O => Deoxycytidine + Phosphate  (cytosol)
   Genes: WP_088076393.1

16. Deoxycytidine deaminase, EC 3.5.4.5
   Deoxycytidine + H+ + H2O => Deoxyuridine + Ammonium  (cytosol)
   Genes: WP_088077773.1

17. Deoxyuridine kinase (ATP:Deoxyuridine), EC 2.7.1.21
   ATP + Deoxyuridine => ADP + DUMP + H+  (cytosol)
   Genes: WP_088077074.1

18. 5'-nucleotidase (dUMP), EC 3.1.3.89
   DUMP + H2O => Deoxyuridine + Phosphate  (cytosol)
   Genes: WP_088074846.1 or WP_088075380.1 or WP_088076393.1

19. Deoxyuridine phosphorylase, EC 2.4.2.4
   Deoxyuridine + Phosphate <=> 2-Deoxy-D-ribose 1-phosphate + Uracil  (cytosol)
   Genes: WP_088077810.1

20. Purine-nucleoside phosphorylase (Deoxyadenosine), EC 2.4.2.1
   Deoxyadenosine + Phosphate <=> 2-Deoxy-D-ribose 1-phosphate + Adenine  (cytosol)
   Genes: WP_088074741.1 or WP_088075008.1

21. Purine-nucleoside phosphorylase (Deoxyguanosine), EC 2.4.2.4
   Deoxyguanosine + Phosphate <=> 2-Deoxy-D-ribose 1-phosphate + Guanine  (cytosol)
   Genes: WP_088074741.1 or WP_088075008.1

22. Purine-nucleoside phosphorylase (Deoxyinosine), EC 2.4.2.4
   Deoxyinosine + Phosphate <=> 2-Deoxy-D-ribose 1-phosphate + Hypoxanthine  (cytosol)
   Genes: WP_088074741.1 or WP_088075008.1

23. Thymidine phosphorylase, EC 2.4.2.4
   Phosphate + Thymidine <=> 2-Deoxy-D-ribose 1-phosphate + Thymine  (cytosol)
   Genes: WP_088077810.1

24. Hypoxanthine dehydrogenase, EC 1.17.1.4
   H2O + Hypoxanthine + NAD+ => H+ + NADH + Xanthine  (cytosol)
   Genes: WP_088075283.1 or WP_088075284.1 or (WP_088075285.1 and WP_088075286.1 and WP_088075287.1)

25. Purine-nucleoside phosphorylase (Xanthosine), EC 2.4.2.1
   Phosphate + Xanthosine <=> Alpha-D-Ribose 1-phosphate + Xanthine  (cytosol)
   Genes: WP_088074741.1 or WP_088075008.1

26. Purine-nucleoside phosphorylase (Adenosine), EC 2.4.2.1
   Adenosine + Phosphate <=> Adenine + Alpha-D-Ribose 1-phosphate  (cytosol)
   Genes: WP_088074741.1 or WP_088075008.1

27. Adenine deaminase, EC 3.5.4.2
   Adenine + H+ + H2O => Hypoxanthine + Ammonium  (cytosol)
   Genes: WP_088073446.1

28. Hypoxanthine phosphoribosyltransferase (Hypoxanthine), EC 2.4.2.8
   Hypoxanthine + 5-Phospho-alpha-D-ribose 1-diphosphate => IMP + Diphosphate  (cytosol)
   Genes: WP_088077533.1

29. Purine-nucleoside phosphorylase (Inosine), EC 2.4.2.15
   Inosine + Phosphate <=> Hypoxanthine + Alpha-D-Ribose 1-phosphate  (cytosol)
   Genes: WP_088074741.1 or WP_088075008.1

30. Purine-nucleoside phosphorylase (Guanosine), EC 2.4.2.15
   Guanosine + Phosphate <=> Guanine + Alpha-D-Ribose 1-phosphate  (cytosol)
   Genes: WP_088074741.1 or WP_088075008.1

31. Guanine phosphoribosyltransferase, EC 2.4.2.8
   Guanine + 5-Phospho-alpha-D-ribose 1-diphosphate => GMP + Diphosphate  (cytosol)
   Genes: WP_088074701.1 or WP_088077533.1

32. Guanylate kinase (GMP:ATP), EC 2.7.4.8
   ATP + GMP <=> ADP + GDP  (cytosol)
   Genes: WP_088074060.1 or WP_088075764.1

33. 5'-nucleotidase (GMP), EC 3.1.3.5
   GMP + H2O => Guanosine + Phosphate  (cytosol)
   Genes: WP_088076393.1

34. Pyrimidine-nucleoside phosphorylase (uracil), EC 2.4.2.3
   Phosphate + Uridine <=> Alpha-D-Ribose 1-phosphate + Uracil  (cytosol)
   Genes: WP_088077810.1

35. Uracil phosphoribosyltransferase, EC 2.4.2.9
   5-Phospho-alpha-D-ribose 1-diphosphate + Uracil => Diphosphate + UMP  (cytosol)
   Genes: WP_088075779.1 or WP_088077062.1

36. 5'-nucleotidase (UMP), EC 3.1.3.5
   H2O + UMP => Phosphate + Uridine  (cytosol)
   Genes: WP_088074846.1 or WP_088075380.1 or WP_088076393.1

37. Uridine kinase  ATPUridine, EC 2.7.1.48
   ATP + Uridine => ADP + H+ + UMP  (cytosol)
   Genes: WP_088074724.1

38. UMP kinase, EC 2.7.4.4
   ATP + UMP <=> ADP + UDP  (cytosol)
   Genes: WP_088075067.1 or WP_088075665.1

39. Uridine kinase (GTP:Uridine), EC 2.7.1.48
   GTP + Uridine => GDP + H+ + UMP  (cytosol)
   Genes: WP_088074724.1

40. Adenine phosphoribosyltransferase, EC 2.4.2.8
   Adenine + 5-Phospho-alpha-D-ribose 1-diphosphate => AMP + Diphosphate  (cytosol)
   Genes: WP_088074701.1

41. Xanthine dehydrogenase, EC 1.17.1.4
   H2O + NAD+ + Xanthine => H+ + NADH + Urate  (cytosol)
   Genes: WP_088075283.1 or WP_088075284.1 or (WP_088075285.1 and WP_088075286.1 and WP_088075287.1)

42. Xanthine phosphoribosyltransferase, EC 2.4.2.8
   5-Phospho-alpha-D-ribose 1-diphosphate + Xanthine => Diphosphate + Xanthosine 5'-phosphate  (cytosol)
   Genes: WP_088074993.1 or WP_088077487.1

43. 5'-nucleotidase (XMP), EC 3.1.3.5
   H2O + Xanthosine 5'-phosphate => Phosphate + Xanthosine  (cytosol)
   Genes: WP_088076393.1

44. Thymidylate synthase, EC 2.1.1.45
   DUMP + 5,10-Methylenetetrahydrofolate => 7,8-Dihydrofolate + DTMP  (cytosol)
   Genes: WP_088076390.1 or WP_088077121.1

45. DTMP kinase, EC 2.7.4.9
   ATP + DTMP <=> ADP + DTDP  (cytosol)
   Genes: WP_088077454.1

46. Nucleoside-diphosphate kinase (ATP:dTDP), EC 2.7.4.6
   ATP + DTDP <=> ADP + DTTP  (cytosol)
   Genes: WP_088075087.1

47. Nucleoside triphosphate pyrophosphorylase (dttp), EC 3.6.1.19
   DTTP + H2O => DTMP + H+ + Diphosphate  (cytosol)
   Genes: WP_088077508.1

48. 5'-nucleotidase (dTMP), EC 3.1.3.89
   DTMP + H2O => Phosphate + Thymidine  (cytosol)
   Genes: WP_088074846.1 or WP_088075380.1 or WP_088076393.1

49. Thymidine kinase (ATP:thymidine), EC 2.7.1.21
   ATP + Thymidine => ADP + DTMP + H+  (cytosol)
   Genes: WP_088077074.1

50. Uridylate kinase (dUMP), EC 2.7.4.9
   ATP + DUMP <=> ADP + DUDP  (cytosol)
   Genes: WP_088075067.1 or WP_088075665.1 or WP_088077454.1

51. Nucleoside-diphosphate kinase (ATP:dUDP), EC 2.7.4.6
   ATP + DUDP <=> ADP + DUTP  (cytosol)
   Genes: WP_088075087.1

52. Nucleoside triphosphate pyrophosphorylase (ctp), EC 3.6.1.8
   CTP + H2O => CMP + H+ + Diphosphate  (cytosol)
   Genes: WP_088076986.1 or WP_088077508.1

53. Diguanylate cyclase
   2 GTP => 2 Diphosphate + Cyclic diguanosine monophosphate  (cytosol)
   Genes: WP_088073496.1 or WP_088073498.1 or WP_088073508.1 or WP_088073940.1 or WP_088074423.1 or WP_088075577.1 or WP_088075906.1 or WP_088076090.1 or WP_088076617.1 or WP_088076629.1 or WP_088077163.1 or WP_088078158.1

54. GTP amine hydrolysis (spontaneous)
   GTP + H+ + H2O => Ammonium + XTP  (cytosol)
   Genes: none (spontaneous)

55. Nucleoside triphosphate pyrophosphorylase (xtp), EC 3.6.1.66
   H2O + XTP => H+ + Diphosphate + Xanthosine 5'-phosphate  (cytosol)
   Genes: WP_088077965.1

56. Linear diguanylate phosphodiesterase
   H2O + 5-Phosphoguanylyl(3->5)guanosine => 2 GMP + H+  (cytosol)

57. Nucleoside-diphosphate kinase (ATP:GDP), EC 2.7.4.6
   ATP + GDP <=> ADP + GTP  (cytosol)
   Genes: WP_088075087.1

58. Nucleoside-diphosphate kinase (ATP:UDP), EC 2.7.4.6
   ATP + UDP <=> ADP + UTP  (cytosol)
   Genes: WP_088075087.1

59. Nucleoside triphosphate pyrophosphorylase (utp), EC 3.6.1.8
   H2O + UTP => H+ + Diphosphate + UMP  (cytosol)
   Genes: WP_088077508.1

60. Nicotinate-nucleotide adenylyltransferase, EC 2.7.7.18
   ATP + H+ + Nicotinate D-ribonucleotide <=> Deamino-NAD+ + Diphosphate  (cytosol)
   Genes: WP_088074758.1

61. 5'-nucleotidase (CMP), EC 3.1.3.91
   CMP + H2O => Cytidine + Phosphate  (cytosol)
   Genes: WP_088076393.1

62. Cytidine deaminase, EC 3.5.4.5
   Cytidine + H+ + H2O => Ammonium + Uridine  (cytosol)
   Genes: WP_088077773.1

63. ATP:cytidine 5'-phosphotransferase, EC 2.7.1.48
   ATP + Cytidine => ADP + CMP + H+  (cytosol)
   Genes: WP_088074724.1

64. Cytidine kinase (GTP), EC 2.7.1.48
   Cytidine + GTP => CMP + GDP + H+  (cytosol)
   Genes: WP_088074724.1

65. 5'-nucleotidase (AMP), EC 3.1.3.5
   AMP + H2O => Adenosine + Phosphate  (cytosol)
   Genes: WP_088076393.1

66. Adenosine kinase, EC 2.7.1.74
   Adenosine + ATP => ADP + AMP + H+  (cytosol)
   Genes: WP_088075153.1

67. Nucleoside-triphosphatase (GTP), EC 3.6.5.6
   GTP + H2O => GDP + H+ + Phosphate  (cytosol)
   Genes: WP_088075755.1

68. Nucleoside triphosphate pyrophosphorylase (gtp), EC 3.6.1.8
   GTP + H2O => GMP + H+ + Diphosphate  (cytosol)
   Genes: WP_088076466.1 or WP_088077508.1 or WP_088077999.1

69. Nucleoside triphosphate pyrophosphorylase (atp), EC 3.6.1.8
   ATP + H2O => AMP + H+ + Diphosphate  (cytosol)
   Genes: WP_088077508.1

70. Ribonucleoside-diphosphate reductase (ADP), EC 1.17.4.1
   ADP + Reduced thioredoxin => DADP + H2O + Oxidized thioredoxin  (cytosol)
   Genes: WP_088074873.1 or (WP_088076797.1 and WP_088076798.1)

71. Deoxyadenylate kinase, EC 2.7.4.3
   ATP + DAMP <=> ADP + DADP  (cytosol)
   Genes: WP_088073137.1 or WP_088075113.1

72. Nucleoside-diphosphate kinase (ATP:dADP), EC 2.7.4.6
   ATP + DADP <=> ADP + DATP  (cytosol)
   Genes: WP_088075087.1

73. DATP amine hydrolysis (spontaneous)
   DATP + H+ + H2O => DITP + Ammonium  (cytosol)
   Genes: none (spontaneous)

74. Nucleoside triphosphate pyrophosphorylase (ditp), EC 3.6.1.66
   DITP + H2O => DIMP + H+ + Diphosphate  (cytosol)
   Genes: WP_088077508.1 or WP_088077965.1

75. 5'-nucleotidase (dIMP)
   DIMP + H2O => Deoxyinosine + Phosphate  (cytosol)

76. Nucleoside triphosphate pyrophosphorylase (datp), EC 3.6.1.19
   DATP + H2O => DAMP + H+ + Diphosphate  (cytosol)
   Genes: WP_088077508.1

77. 5'-nucleotidase (dAMP), EC 3.1.3.89
   DAMP + H2O => Deoxyadenosine + Phosphate  (cytosol)
   Genes: WP_088076393.1

78. Ribonucleoside-diphosphate reductase (GDP), EC 1.17.4.1
   GDP + Reduced thioredoxin => DGDP + H2O + Oxidized thioredoxin  (cytosol)
   Genes: WP_088074873.1 or (WP_088076797.1 and WP_088076798.1)

79. Deoxyguanylate kinase (dGMP:ATP), EC 2.7.4.8
   ATP + DGMP <=> ADP + DGDP  (cytosol)
   Genes: WP_088074060.1 or WP_088075764.1

80. Nucleoside-diphosphate kinase (ATP:dGDP), EC 2.7.4.6
   ATP + DGDP <=> ADP + DGTP  (cytosol)
   Genes: WP_088075087.1

81. Nucleoside triphosphate pyrophosphorylase (dgtp), EC 3.6.1.19
   DGTP + H2O => DGMP + H+ + Diphosphate  (cytosol)
   Genes: WP_088076466.1 or WP_088077508.1 or WP_088077999.1

82. 5'-nucleotidase (dGMP), EC 3.1.3.89
   DGMP + H2O => Deoxyguanosine + Phosphate  (cytosol)
   Genes: WP_088076393.1

83. Ribonucleoside-diphosphate reductase (UDP), EC 1.17.4.1
   Reduced thioredoxin + UDP => DUDP + H2O + Oxidized thioredoxin  (cytosol)
   Genes: WP_088074873.1 or (WP_088076797.1 and WP_088076798.1)

Subsystem: Nucleotide Salvage Pathway